Nucleotide excision repair - Gimesia fumaroli
KEGG pathway gfm03420
Organism: Gimesia fumaroli (Prokaryotes > Bacteria > Planctomycetota > Gimesia)
The steps and any description are KEGG's general ones. This genome's genes are matched to them by orthology.
Class: Genetic Information Processing > Replication and repair

Nucleotide excision repair (NER) is a mechanism to recognize and repair bulky DNA damage caused by compounds, environmental carcinogens, and exposure to UV-light. In humans hereditary defects in the NER pathway are linked to at least three diseases: xeroderma pigmentosum (XP), Cockayne syndrome (CS), and trichothiodystrophy (TTD). The repair of damaged DNA involves at least 30 polypeptides within two different sub-pathways of NER known as transcription-coupled repair (TCR-NER) and global genome repair (GGR-NER). TCR refers to the expedited repair of lesions located in the actively transcribed strand of genes by RNA polymerase II (RNAP II). In GGR-NER the first step of damage recognition involves XPC-hHR23B complex together with XPE complex (in prokaryotes, uvrAB complex). The following steps of GGR-NER and TCR-NER are similar.

Genes:
- mfd (Enr17x_48760): Transcription-repair-coupling factor [K03723; EC 5.6.2.4]
- uvrA_1 (Enr17x_25600): UvrABC system protein A [K03701]
- uvrB (Enr17x_25590): UvrABC system protein B [K03702]
- uvrC (Enr17x_08810): UvrABC system protein C [K03703]
- uvrD1 (Enr17x_57220): ATP-dependent DNA helicase UvrD1 [K03657; EC 5.6.2.4]
- pcrA_1 (Enr17x_01030): ATP-dependent DNA helicase PcrA [K03657; EC 5.6.2.4]
- polA (Enr17x_40770): DNA polymerase I [K02335; EC 2.7.7.7]
- ligA (Enr17x_32070): DNA ligase [K01972; EC 6.5.1.2]
